KBase model GCF_000152245.2: Pyrimidine metabolism
Organism: Eubacterium callanderi
33 reactions and 33 genes.
The model file names no subsystems; reactions are grouped by the subsystem or pathway that their identifiers have in BiGG, VMH, KEGG or MetaCyc, so a group may be only a fragment of its pathway.

1. ATP:CMP phosphotransferase (rxn00364_c0), EC 2.7.4.14, 2.7.4.25
   ATP + CMP + H+ ⇌ ADP + CDP  (cytosol)
   Genes: ELI_RS15495 and ELI_RS11965 and cmk [ELI_RS10970]
   KEGG R00512

2. ATP:CDP phosphotransferase (rxn00409_c0), EC 2.7.4.6
   ATP + CDP → ADP + CTP  (cytosol)
   KEGG R00570

3. 2'-Deoxyuridine 5'-triphosphate:oxydized-thioredoxin 2'-oxidoreductase (rxn05235_c0), EC 1.17.4.2
   CTP + trdrd → H2O + dCTP + trdox  (cytosol)
   Genes: ELI_RS16285
   KEGG R02022

4. dCTP aminohydrolase (rxn01672_c0), EC 3.5.4.13
   H2O + H+ + dCTP → NH3 + dUTP  (cytosol)
   Genes: dcd [ELI_RS11525]
   KEGG R02325

5. dUTP nucleotidohydrolase (rxn01519_c0), EC 3.6.1.19, 3.6.1.23
   H2O + dUTP → PPi + 2 H+ + dUMP  (cytosol)
   Genes: dut [ELI_RS08990]
   KEGG R02100

6. 2'-Deoxyuridine 5'-monophosphate phosphohydrolase (rxn01521_c0), EC 3.1.3.5
   H2O + dUMP → Phosphate + Deoxyuridine  (cytosol)
   Genes: ELI_RS03725 and ELI_RS15535 and ELI_RS05130 and ELI_RS03065 and ELI_RS09115
   KEGG R02102

7. deoxyuridine:orthophosphate 2-deoxy-D-ribosyltransferase (rxn01799_c0), EC 2.4.2.1, 2.4.2.23, 2.4.2.3
   Phosphate + Deoxyuridine ⇌ Uracil + deoxyribose-1-phosphate  (cytosol)
   Genes: trpD [ELI_RS07185]
   KEGG R02484

8. uracil hydro-lyase (adding D-ribose 5-phosphate;pseudouridine-5'-phosphate-forming) (rxn00776_c0), EC 3.2.-.-, 4.2.1.70
   Uracil + ribose-5-phosphate → H2O + Pseudouridine 5'-phosphate  (cytosol)
   Genes: (truB [ELI_RS10820] and truA [ELI_RS17880]) or (ELI_RS15110 and ELI_RS15855 and ELI_RS10995 and ELI_RS14950)
   KEGG R01055

9. UMP:diphosphate phospho-alpha-D-ribosyltransferase (rxn00711_c0), EC 2.4.2.9
   Uracil + PRPP → PPi + H+ + UMP  (cytosol)
   Genes: upp [ELI_RS11860]
   KEGG R00966

10. Uridine 5'-monophosphate phosphohydrolase (rxn00708_c0), EC 3.1.3.5
   H2O + UMP → Phosphate + Uridine  (cytosol)
   Genes: ELI_RS03725 and ELI_RS15535 and ELI_RS05130 and ELI_RS03065 and ELI_RS09115
   KEGG R00963

11. Uridine:phosphate alpha-D-ribosyltransferase (rxn01366_c0), EC 2.4.2.2, 2.4.2.3
   Phosphate + Uridine ⇌ Uracil + Ribose 1-phosphate  (cytosol)
   Genes: trpD [ELI_RS07185]
   KEGG R01876

12. Cytidine:orthophosphate alpha-D-ribosyltransferase (rxn01648_c0), EC 2.4.2.2
   Phosphate + Cytidine ⇌ Cytosine + Ribose 1-phosphate  (cytosol)
   Genes: trpD [ELI_RS07185]
   KEGG R02296

13. 5,10-methylenetetrahydrofolate,NADPH:dUMP C-methyltransferase (rxn04464_c0), EC 2.1.1.148
   5-10-Methylenetetrahydrofolate + dUMP + FADH2 → FAD + H+ + Tetrahydrofolate + dTMP  (cytosol)
   KEGG R06613

14. Thymidylate 5'-phosphohydrolase (rxn01145_c0), EC 3.1.3.35, 3.1.3.5
   H2O + dTMP → Phosphate + Thymidine  (cytosol)
   Genes: ELI_RS03725 and ELI_RS15535 and ELI_RS05130 and ELI_RS03065 and ELI_RS09115
   KEGG R01569

15. ATP:dTMP phosphotransferase (rxn01513_c0), EC 2.7.4.12, 2.7.4.13, 2.7.4.9
   ATP + H+ + dTMP ⇌ ADP + dTDP  (cytosol)
   Genes: ELI_RS20285
   KEGG R02094

16. NADPH:oxidized-thioredoxin oxidoreductase (rxn05289_c0), EC 1.6.4.5, 1.8.1.9
   NADPH + H+ + trdox ⇌ NADP + trdrd  (cytosol)
   Genes: ELI_RS00155 and trxB [ELI_RS02830] and trxB [ELI_RS15545]
   KEGG R02016

17. 2'-Deoxyuridine 5'-triphosphate:oxydized-thioredoxin 2'-oxidoreductase (rxn05236_c0), EC 1.17.4.2
   UTP + trdrd → H2O + dUTP + trdox  (cytosol)
   Genes: ELI_RS16285
   KEGG R02023

18. UTP:ammonia ligase(ADP-forming) (rxn00410_c0), EC 6.3.4.2
   ATP + NH3 + UTP ⇌ ADP + Phosphate + CTP + 2 H+  (cytosol)
   Genes: ELI_RS18350
   KEGG R00571

19. CTP aminohydrolase (rxn00407_c0), EC 3.5.4.13
   H2O + CTP + H+ → NH3 + UTP  (cytosol)
   Genes: dcd [ELI_RS11525]
   KEGG R00568

20. UTP:L-glutamine amido-ligase (ADP-forming) (rxn00412_c0), EC 6.3.4.2
   H2O + ATP + L-Glutamine + UTP → ADP + Phosphate + L-Glutamate + CTP + 2 H+  (cytosol)
   Genes: ELI_RS18350
   KEGG R00573

21. ATP:dCMP phosphotransferase (rxn01219_c0), EC 2.7.4.14, 2.7.4.25
   ATP + H+ + dCMP ⇌ ADP + dCDP  (cytosol)
   Genes: ELI_RS15495 and ELI_RS11965 and cmk [ELI_RS10970]
   KEGG R01665

22. 2'-Deoxycytidine 5'-monophosphate phosphohydrolase (rxn01218_c0), EC 3.1.3.-, 3.1.3.5
   H2O + dCMP → Phosphate + Deoxycytidine  (cytosol)
   Genes: ELI_RS03725 and ELI_RS15535 and ELI_RS05130 and ELI_RS03065 and ELI_RS09115
   KEGG R01664

23. dCMP aminohydrolase (rxn01217_c0), EC 3.5.4.12
   H2O + H+ + dCMP → NH3 + dUMP  (cytosol)
   Genes: ELI_RS05905
   KEGG R01663

24. Orotidine-5'-phosphate:diphosphate phospho-alpha-D-ribosyl-transferase (rxn01362_c0), EC 2.4.2.10
   PRPP + Orotate → PPi + H+ + Orotidylic acid  (cytosol)
   Genes: pyrE [ELI_RS04240]
   KEGG R01870

25. orotidine-5'-phosphate carboxy-lyase (UMP-forming) (rxn00710_c0), EC 4.1.1.23
   H+ + Orotidylic acid → CO2 + UMP  (cytosol)
   Genes: pyrF [ELI_RS18595]
   KEGG R00965

26. (S)-Dihydroorotate amidohydrolase (rxn01465_c0), EC 3.5.2.3
   H2O + S-Dihydroorotate ⇌ H+ + N-Carbamoyl-L-aspartate  (cytosol)
   Genes: ELI_RS18600
   KEGG R01993

27. Cytidine-5'-monophosphate phosphohydrolase (rxn00363_c0), EC 3.1.3.5, 3.1.3.91
   H2O + CMP → Phosphate + Cytidine  (cytosol)
   Genes: ELI_RS03725 and ELI_RS15535 and ELI_RS05130 and ELI_RS03065 and ELI_RS09115
   KEGG R00511

28. ITP:cytidine 5'-phosphotransferase (rxn00707_c0), EC 2.7.1.48
   ITP + Cytidine ⇌ CMP + H+ + IDP  (cytosol)
   Genes: ELI_RS15495 and ELI_RS11965 and cmk [ELI_RS10970]
   KEGG R00962

29. P1,P4-bis(5'-uridyl)-tetraphosphate uridylohydrolase (rxn00714_c0), EC 3.6.1.17
   H2O + UppppU → UTP + H+ + UMP  (cytosol)
   Genes: ELI_RS04000
   KEGG R00969

30. hydrogen-carbonate:L-glutamine amido-ligase (ADP-forming, carbamate-phosphorylating) (rxn00414_c0), EC 6.3.5.5
   H2O + 2 ATP + L-Glutamine + H2CO3 → 2 ADP + Phosphate + L-Glutamate + 2 H+ + Carbamoylphosphate  (cytosol)
   Genes: carA [ELI_RS17390] and carB [ELI_RS17385]
   KEGG R00575

31. Carbamoyl-phosphate:L-aspartate carbamoyltransferase (rxn01018_c0), EC 2.1.3.2
   L-Aspartate + Carbamoylphosphate → Phosphate + H+ + N-Carbamoyl-L-aspartate  (cytosol)
   Genes: pyrB [ELI_RS18610] or ELI_RS18605
   KEGG R01397

32. 5,6-Dihydrouracil amidohydrolase (rxn01626_c0), EC 3.5.2.2
   H2O + Hydrouracil → H+ + 3-Ureidopropanoate  (cytosol)
   Genes: hydA [ELI_RS10710]
   KEGG R02269

33. 5,6-Dihydrothymine amidohydrolase (rxn02190_c0), EC 3.5.2.2
   H2O + Dihydrothymine → H+ + 3-Ureidoisobutyrate  (cytosol)
   Genes: hydA [ELI_RS10710]
   KEGG R03055

Genes: ELI_RS15495, ELI_RS11965, cmk, ELI_RS03725, ELI_RS15535, ELI_RS05130, ELI_RS03065, ELI_RS09115, ELI_RS16285, pyrF, ELI_RS05905, pyrE, ELI_RS18600, truB, truA, ELI_RS15110, ELI_RS15855, ELI_RS10995, ELI_RS14950, upp, ELI_RS18350, pyrB, ELI_RS18605, ELI_RS04000, dcd, carA, carB, trpD, hydA, dut, ELI_RS20285, ELI_RS00155, trxB